Polypeptide chain elongation in Granulosicoccus antarcticus IMCC3135

Class: Protein biosynthesis. Proteins placed by automatic annotation (unreviewed entries).

Other members. Genes: efp (IMCC3135_25960, A0A2Z2P3P1)
